Hopanoid biosynthesis in Neobacillus massiliamazoniensis

Class: Secondary metabolite biosynthesis. Proteins placed by automatic annotation (unreviewed entries).

Other members. Genes: BN000_03647 (A0A0U1P089)
